Nitrate reduction (assimilation) in Rhizobium deserti

Class: Nitrogen metabolism. Proteins placed by automatic annotation (unreviewed entries).

Other members. Genes: E2F50_12840 (A0A4R5UGX2)
